Cellulose degradation in Terfezia boudieri ATCC MYA-4762

Class: Glycan metabolism. Proteins placed by automatic annotation (unreviewed entries).

Other members. Genes: L211DRAFT_443853 (A0A3N4LF63), L211DRAFT_821909 (A0A3N4LT28), L211DRAFT_776610 (A0A3N4MMX1)
